Fructose and mannose metabolism - Solimonas sp. K1W22B-7
KEGG pathway sok00051
Organism: Solimonas sp. K1W22B-7 (Prokaryotes > Bacteria > other Gammaproteobacteria > Solimonas)
The steps and any description are KEGG's general ones. This genome's genes are matched to them by orthology.
Only part of this genome's gene assignments is listed here.
Class: Metabolism > Carbohydrate metabolism

[Reactions]
* D-Glyceraldehyde 3-phosphate <=> Glycerone phosphate (R01015, EC 5.3.1.1). Catalysed by triosephosphate isomerase (TIM): D0B54_11090.
* L-Rhamnose <=> L-Rhamnulose (R02437, EC 5.3.1.14). Catalysed by L-rhamnose isomerase / sugar isomerase: rhaI (D0B54_18775), D0B54_22420.
